Nutrient uptake > nitrogen assimilation > nitrate uptake system > regulatory factor (NRT3)
Lupinus albus, MapMan bin assignment (PLAZA 5.0)

Identifier: 25.1.2.6
Parent bin: Nutrient uptake > nitrogen assimilation > nitrate uptake system

Genes assigned to this bin (2):
- Lalb_Chr07g0183011
- Lalb_Chr08g0236821
